Tetrahydrofolate interconversion in Sinorhizobium americanum

Class: One-carbon metabolism. Proteins placed by automatic annotation (unreviewed entries).

Member: glycine hydroxymethyltransferase (EC 2.1.2.1); D-alanine 2-hydroxymethyltransferase (EC 2.1.2.7). Genes: glyA (SAMCFNEI73_Ch1277, A0A1L3LKF9)
  (6R)-5,10-methylene-5,6,7,8-tetrahydrofolate + glycine + H2O = (6S)-5,6,7,8-tetrahydrofolate + L-serine [RHEA:15481]
  (6R)-5,10-methylene-5,6,7,8-tetrahydrofolate + D-alanine + H2O = 2-methylserine + (6S)-5,6,7,8-tetrahydrofolate [RHEA:10064]
Member: methylenetetrahydrofolate reductase (NADH) (EC 1.5.1.54); methylenetetrahydrofolate reductase [NAD(P)H] (EC 1.5.1.20). Genes: SAMCFNEI73_Ch2223 (A0A1L3LN96), metF (SAMCFNEI73_Ch2487, A0A1L3LNV7)
  (6S)-5-methyl-5,6,7,8-tetrahydrofolate + NAD(+) = (6R)-5,10-methylene-5,6,7,8-tetrahydrofolate + NADH + H(+) [RHEA:19821]
Member: formate--tetrahydrofolate ligase (EC 6.3.4.3). Genes: fhs (SAMCFNEI73_Ch2688, A0A1L3LPF0)
  (6S)-5,6,7,8-tetrahydrofolate + formate + ATP = (6R)-10-formyltetrahydrofolate + ADP + phosphate [RHEA:20221]
Member: methylenetetrahydrofolate dehydrogenase (NADP(+)) (EC 1.5.1.5); methenyltetrahydrofolate cyclohydrolase (EC 3.5.4.9). Genes: folD (SAMCFNEI73_pC1015, A0A1L3LXA8)
  (6R)-5,10-methylene-5,6,7,8-tetrahydrofolate + NADP(+) = (6R)-5,10-methenyltetrahydrofolate + NADPH [RHEA:22812]
  (6R)-5,10-methenyltetrahydrofolate + H2O = (6R)-10-formyltetrahydrofolate + H(+) [RHEA:23700]
Member: methenyltetrahydrofolate cyclohydrolase (EC 3.5.4.9); methylenetetrahydrofolate dehydrogenase (NADP(+)) (EC 1.5.1.5). Genes: folD (SAMCFNEI73_Ch0698, A0A1L3LJ30)
  (6R)-5,10-methenyltetrahydrofolate + H2O = (6R)-10-formyltetrahydrofolate + H(+) [RHEA:23700]
  (6R)-5,10-methylene-5,6,7,8-tetrahydrofolate + NADP(+) = (6R)-5,10-methenyltetrahydrofolate + NADPH [RHEA:22812]
